A KEGG organism pathway
Organism: Acidovorax radicis (Prokaryotes > Bacteria > Betaproteobacteria > Acidovorax)
Projected from a reference pathway through KEGG orthologs, so not all of it need apply to this organism.

## Reaction sequence 1 (genes listed for only part of it)
(1) Malonyl-[acyl-carrier protein] => Malonyl-[acp] methyl ester. S-Adenosyl-L-methionine + Malonyl-[acyl-carrier protein] <=> S-Adenosyl-L-homocysteine + Malonyl-[acp] methyl ester (R09543, EC 2.1.1.197). Catalysed by malonyl-CoA O-methyltransferase: KI609_05080.
(2) Malonyl-[acp] methyl ester => 3-Ketoglutaryl-[acp] methyl ester. Malonyl-[acp] methyl ester + Malonyl-[acyl-carrier protein] <=> 3-Ketoglutaryl-[acp] methyl ester + CO2 + Acyl-carrier protein (R10115, EC 2.3.1.179, 2.3.1.41). Catalysed by 3-oxoacyl-[acyl-carrier-protein] synthase I: fabB (KI609_03220); 3-oxoacyl-[acyl-carrier-protein] synthase II: fabF (KI609_07000), fabF (KI609_19465).
(3) 3-Ketoglutaryl-[acp] methyl ester => 3-Hydroxyglutaryl-[acp] methyl ester. 3-Ketoglutaryl-[acp] methyl ester + NADPH + H+ <=> 3-Hydroxyglutaryl-[acp] methyl ester + NADP+ (R10116, EC 1.1.1.100). Catalysed by 3-oxoacyl-[acyl-carrier protein] reductase: KI609_06110, fabG (KI609_06990), KI609_14275, KI609_21660, KI609_21780.
(4) 3-Hydroxyglutaryl-[acp] methyl ester => Enoylglutaryl-[acp] methyl ester. 3-Hydroxyglutaryl-[acp] methyl ester <=> Enoylglutaryl-[acp] methyl ester + H2O (R10117, EC 4.2.1.59). Catalysed by 3-hydroxyacyl-[acyl-carrier-protein] dehydratase: fabZ (KI609_08810).
(5) Enoylglutaryl-[acp] methyl ester => Glutaryl-[acp] methyl ester. Enoylglutaryl-[acp] methyl ester + NADPH + H+ <=> Glutaryl-[acp] methyl ester + NADP+ (R10118, EC 1.3.1.10). Catalysed by enoyl-[acyl-carrier protein] reductase I: fabI (KI609_09960).
(6) Glutaryl-[acp] methyl ester => 3-Ketopimeloyl-[acp] methyl ester. Glutaryl-[acp] methyl ester + Malonyl-[acyl-carrier protein] <=> 3-Ketopimeloyl-[acp] methyl ester + CO2 + Acyl-carrier protein (R10119, EC 2.3.1.179, 2.3.1.41). Catalysed by 3-oxoacyl-[acyl-carrier-protein] synthase I: fabB; 3-oxoacyl-[acyl-carrier-protein] synthase II: fabF.
(7) 3-Ketopimeloyl-[acp] methyl ester => 3-Hydroxypimeloyl-[acp] methyl ester. 3-Ketopimeloyl-[acp] methyl ester + NADPH + H+ <=> 3-Hydroxypimeloyl-[acp] methyl ester + NADP+ (R10120, EC 1.1.1.100). Catalysed by 3-oxoacyl-[acyl-carrier protein] reductase: KI609_06110, fabG, KI609_14275, KI609_21660, KI609_21780.
(8) 3-Hydroxypimeloyl-[acp] methyl ester => Enoylpimeloyl-[acp] methyl ester. 3-Hydroxypimeloyl-[acp] methyl ester <=> Enoylpimeloyl-[acp] methyl ester + H2O (R10121, EC 4.2.1.59). Catalysed by 3-hydroxyacyl-[acyl-carrier-protein] dehydratase: fabZ.
(9) Enoylpimeloyl-[acp] methyl ester => Pimeloyl-[acyl-carrier protein] methyl ester. Enoylpimeloyl-[acp] methyl ester + NADPH + H+ <=> Pimeloyl-[acyl-carrier protein] methyl ester + NADP+ (R10122, EC 1.3.1.10). Catalysed by enoyl-[acyl-carrier protein] reductase I: fabI.
(10) Pimeloyl-[acyl-carrier protein] methyl ester => Pimeloyl-[acyl-carrier protein]. Reaction R09725. No gene is listed for this step.

## Further reactions
- Dethiobiotin => Biotin. Dethiobiotin + Sulfur donor + 2 S-Adenosyl-L-methionine + 2 e- + 2 H+ <=> Biotin + 2 L-Methionine + 2 5'-Deoxyadenosine (R01078, EC 2.8.1.6). Catalysed by biotin synthase: bioB (KI609_11815).
- Biotin => Biotinyl-5'-AMP. ATP + Biotin <=> Diphosphate + Biotinyl-5'-AMP (R01074, EC 6.3.4.15). Catalysed by BirA family transcriptional regulator, biotin operon repressor / biotin---[acetyl-CoA-carboxylase] ligase: KI609_21830.
- Biotinyl-5'-AMP => Holo-[carboxylase]. Biotinyl-5'-AMP + Apo-[carboxylase] <=> AMP + Holo-[carboxylase] (R05145, EC 6.3.4.15). Catalysed by BirA family transcriptional regulator, biotin operon repressor / biotin---[acetyl-CoA-carboxylase] ligase: KI609_21830.

Name of this pathway: Biotin metabolism - Acidovorax radicis
KEGG pathway arad00780
Class: Metabolism > Metabolism of cofactors and vitamins

Biotin (vitamin H or vitamin B7) is the essential cofactor of biotin-dependent carboxylases, such as pyruvate carboxylase and acetyl-CoA carboxylase. Mammals cannot synthesize biotin, while in bacteria, fungi, and plants it is synthesized from pimelate thioester through different pathways. In E. coli and many organisms, pimelate thioester is derived from malonyl-ACP. The pathway starts with the methylation to malonyl-ACP methyl ester, followed by the fatty acid chain elongation cycle to form pimeloyl-ACP methyl ester, which is then demethylated to form pimeloyl-ACP. Pimeloyl-ACP is converted to biotin through the final four steps in the biotin bicyclic ring assembly, which are conserved among biotin-producing organisms. In B. subtilis, biotin is derived from pimeloyl-ACP formed by oxidative cleavage of long-chain acyl-ACPs. Some bacteria synthesize biotin from pimeloyl-CoA derived from pimelate. Biotin is covalently attached to biotin-dependent carboxylase by biotin protein ligase, also known as holocarboxylase synthase in mammals, to form an active holocarboxylase. After degradation of the biotinylated carboxylase into biocytin, it is further degraded by biotinidase to release free biotin, which is recycled in holocarboxylase synthesis. Biotin is catabolized by beta-oxidation of the valeric acid side chain or oxidation of sulfur in the heterocyclic ring.
